Organism: Bacillus swezeyi. Proteins placed by automatic annotation (unreviewed entries).

Sub-pathway: 2-dehydro-3-deoxy-D-gluconate from pectin
Step 1 of 5: pectinesterase (EC 3.1.1.11). Genes: BW143_14050 (A0A1R1QIB6)
  [(1->4)-alpha-D-galacturonosyl methyl ester](n) + n H2O = [(1->4)-alpha-D-galacturonosyl](n) + n methanol + n H(+) [RHEA:22380]
Step 4 of 5: 5-dehydro-4-deoxy-D-glucuronate isomerase (EC 5.3.1.17). Genes: kduI (BW143_01970, A0A1R1RM73), kduI (BW143_02470, A0A1R1S0Z1)
  5-dehydro-4-deoxy-D-glucuronate = 3-deoxy-D-glycero-2,5-hexodiulosonate [RHEA:23896]

Pathway: pectin degradation (glycan metabolism) in Bacillus swezeyi.
